Siroheme biosynthesis in Neomoorella humiferrea

Class: Porphyrin-containing compound metabolism. Proteins placed by automatic annotation (unreviewed entries).

Sub-pathway: sirohydrochlorin from precorrin-2
Step 1 of 1: precorrin-2 dehydrogenase (EC 1.3.1.76). Genes: cysG (MOHU_17230, A0A2T0AQ55)
  precorrin-2 + NAD(+) = sirohydrochlorin + NADH + 2 H(+) [RHEA:15613]
